Vesicle trafficking > post-Golgi trafficking > vesicle tethering > RAB-GTPase membrane association > RAB-GDI displacement factor (GDF) activities
Brassica napus, MapMan bin assignment (PLAZA 5.0)

Identifier: 22.3.4.4.3
Parent bin: Vesicle trafficking > post-Golgi trafficking > vesicle tethering > RAB-GTPase membrane association
Child terms with annotated genes: Vesicle trafficking > post-Golgi trafficking > vesicle tethering > RAB-GTPase membrane association > RAB-GDI displacement factor (GDF) activities > A-class Rab-GDF protein (9); Vesicle trafficking > post-Golgi trafficking > vesicle tethering > RAB-GTPase membrane association > RAB-GDI displacement factor (GDF) activities > B-G-class Rab-GDF protein (43); Vesicle trafficking > post-Golgi trafficking > vesicle tethering > RAB-GTPase membrane association > RAB-GDI displacement factor (GDF) activities > H-class Rab-GDF protein (7)

Vesicle trafficking > post-Golgi trafficking > vesicle tethering > RAB-GTPase membrane association > RAB-GDI displacement factor (GDF) activities > A-class Rab-GDF protein (9):
- A03p00480
- A03p02500
- A03p37030
- A05p38000
- C02p02560
- C03p00760
- C03p02840
- C03p44870
- C05p56760

Vesicle trafficking > post-Golgi trafficking > vesicle tethering > RAB-GTPase membrane association > RAB-GDI displacement factor (GDF) activities > B-G-class Rab-GDF protein (43):
A03p03090, A01p39860, A10p30820, A09p60230, C05p54130, A08p00880, C04p07020, C01p50860, A05p07680, A06p13580, A01p39870, A03p00170, C08p31410, C09p71320, C03p00320, A05p35700, C01p50870, A05p17640, C01p50880, A01p08480, C06p10150, C08p43690, A03p21210, C08p00970, A08p37030,
A10p13470, C06p10610, C03p25100, A09p49090, A06p05670, C06p23290, A07p22750, A06p00080, A01p39880, C06p15830, C03p03480, C04p68160, C09p47470, A05p06090, C01p09820, C05p06840, C05p16100, A06p00350

Vesicle trafficking > post-Golgi trafficking > vesicle tethering > RAB-GTPase membrane association > RAB-GDI displacement factor (GDF) activities > H-class Rab-GDF protein (7):
A01p18770, A01p38800, A02p10710, C01p23710, C01p49340, C02p17830, C02p17850
